Pathway: Non-homologous end-joining - Condylostylus longicornis
KEGG pathway clon03450
Organism: Condylostylus longicornis (Eukaryotes > Animals > Insects > Diptera)
Derived from the reference map by orthology, which does not show that the pathway is active here.
Class: Genetic Information Processing > Replication and repair

[Genes]
* Irbp (129615594): ATP-dependent DNA helicase 2 subunit 1 [K10884]
* Ku80 (129615575): X-ray repair cross-complementing protein 5 [K10885]
* 129614312: protein artemis-like [K10887; EC 3.1.-.-]
* 129609845: DNA-dependent protein kinase catalytic subunit-like [K06642; EC 2.7.11.1]
* DNAlig4 (129619043): DNA ligase 4 isoform X1 [K10777; EC 6.5.1.1]
* 129605846: DNA repair protein XRCC4 [K10886]
* rad50 (129612697): DNA repair protein RAD50 [K10866; EC 3.6.-.-]
* mre11 (129612901): double-strand break repair protein MRE11 [K10865]
* Fen1 (129612703): flap endonuclease 1 [K04799; EC 3.1.-.-]
